A KEGG organism pathway
Organism: Naasia aerilata (Prokaryotes > Bacteria > Actinomycetota > Naasia)
Derived from the reference map by orthology, which does not show that the pathway is active here.
Only part of this genome's gene assignments is listed here.

## Reactions
Acetyl phosphate <=> Acetate. ATP + Acetate <=> ADP + Acetyl phosphate (R00315, EC 2.7.2.1). Catalysed by acetate kinase: ackA (GCM126_20190).

This pathway is Taurine and hypotaurine metabolism - Naasia aerilata.
KEGG pathway naei00430
Class: Metabolism > Metabolism of other amino acids

## Modules complete in this genome
Phosphate acetyltransferase-acetate kinase pathway, acetyl-CoA => acetate (M00579)
